L-lysine degradation via saccharopine pathway in Niastella caeni

Class: Amino-acid degradation. Proteins placed by automatic annotation (unreviewed entries).

Sub-pathway: glutaryl-CoA from L-lysine
Step 6 of 6: dihydrolipoyllysine-residue succinyltransferase (EC 2.3.1.61). Genes: odhB (FAM09_28045, A0A4S8HBA6)
  N(6)-[(R)-dihydrolipoyl]-L-lysyl-[protein] + succinyl-CoA = N(6)-[(R)-S(8)-succinyldihydrolipoyl]-L-lysyl-[protein] + CoA [RHEA:15213]
